alpha-Linolenic acid metabolism - Xanthomonas hydrangeae
KEGG pathway xhd00592
Organism: Xanthomonas hydrangeae (Prokaryotes > Bacteria > other Gammaproteobacteria > Xanthomonas)
The steps and any description are KEGG's general ones. This genome's genes are matched to them by orthology.
Class: Metabolism > Lipid metabolism

[Reactions]
- 3-Oxo-OPC8-CoA => OPC6-CoA. OPC6-CoA + Acetyl-CoA <=> CoA + 3-Oxo-OPC8-CoA (R07891, EC 2.3.1.16). Catalysed by acetyl-CoA acyltransferase: fadA (LMG31886_23040).
- 3-Oxo-OPC6-CoA => OPC4-CoA. OPC4-CoA + Acetyl-CoA <=> CoA + 3-Oxo-OPC6-CoA (R07895, EC 2.3.1.16). Catalysed by acetyl-CoA acyltransferase: fadA.
- 3-Oxo-OPC4-CoA => (+)-7-Isojasmonic acid CoA. (+)-7-Isojasmonic acid CoA + Acetyl-CoA <=> CoA + 3-Oxo-OPC4-CoA (R07899, EC 2.3.1.16). Catalysed by acetyl-CoA acyltransferase: fadA.
- Phosphatidylcholine => (9Z,12Z,15Z)-Octadecatrienoic acid. Phosphatidylcholine + H2O <=> 1-Acyl-sn-glycero-3-phosphocholine + (9Z,12Z,15Z)-Octadecatrienoic acid (R07859, EC 3.1.1.4). Catalysed by phospholipase A1/A2: LMG31886_28460.
- Phosphatidylcholine => (9Z,12Z,15Z)-Octadecatrienoic acid. Phosphatidylcholine + H2O <=> 2-Acyl-sn-glycero-3-phosphocholine + (9Z,12Z,15Z)-Octadecatrienoic acid (R07860, EC 3.1.1.32). Catalysed by phospholipase A1/A2: LMG31886_28460.
